# Rexo4
Organism: Mus musculus (translated from human by orthology)
Identifier: Q6PAQ4
Protein name: RNA exonuclease 4

Regulation collected from pathway and interaction resources:
- Tp53 (Cellular tumor antigen p53) induces transcription of Rexo4 [ARACNe-GTEx, HTRI, HTRIdb, DoRothEA confidence D; PMID 16980608]
- Binding partners, no direction known: Esr2 [HPRD, SPIKE; PMID 10908561, 16189514]